Organism: Spinacia oleracea
Source: PlantRegMap
Method: promoter scan with the factor's binding motif, no further support

Genes with the motif in their promoter (534):
Sp_000490_fexs, Sp_000870_qjhi, Sp_001870_qjoi, Sp_001990_fnwo, Sp_002740_jjup, Sp_002750_drop, Sp_002900_giis, Sp_003040_udox, Sp_003070_eeuh, Sp_004400_cjkj, Sp_005750_pruc, Sp_005850_jrgy, Sp_006200_wqhh, Sp_007911z457, Sp_007980_oxen, Sp_008300_wwdn, Sp_008740_hruy, Sp_009130_zhrq, Sp_009250_pijj, Sp_009730_ztgp, Sp_010191z533, Sp_010250_tjwk, Sp_010850_ckzq, Sp_011060_qxui, Sp_011640_gwnu,
Sp_011950_yeck, Sp_012041z605, Sp_012190_sawi, Sp_012270_rjum, Sp_012370_kzrr, Sp_012700_finx, Sp_013401z659, Sp_013940_peni, Sp_015040_ahyf, Sp_015780_cuwx, Sp_015811z725, Sp_015820_qrno, Sp_016220_ozmr, Sp_017330_hwgq, Sp_017370_osjf, Sp_017630_jtmi, Sp_018630_otda, Sp_019700_gzzd, Sp_020360_qhxr, Sp_020440_kozk, Sp_021870_oajw, Sp_021871z883, Sp_022341z894, Sp_022470_kazh, Sp_022660_mxhd,
Sp_022850_umkr, Sp_024630_wrwo, Sp_025270_gqjw, Sp_025620_tiec, Sp_026290_xjto, Sp_026300_ftrj, Sp_026480_xsws, Sp_027500_apyd, Sp_028730_igcx, Sp_029400_uopx, Sp_029520_hgpr, Sp_029710_xezu, Sp_029820_mnyw, Sp_029870_hyoa, Sp_029980_oimt, Sp_030090_ryag, Sp_030740_ahme, Sp_031611z1161, Sp_031900_gnej, Sp_032470_rygy, Sp_032880_gxac, Sp_033010_dzsp, Sp_033710_qqom, Sp_033731z1224, Sp_033731z1226,
Sp_034080_ghgr, Sp_034450_dosp, Sp_034530_rrcn, Sp_035061z1347, Sp_035571z1368, Sp_035750_axpp, Sp_036590_ysuh, Sp_036760_dzka, Sp_037210_tmuz, Sp_038290_xuho, Sp_038440_hgod, Sp_038730_tfkw, Sp_038920_kxzf, Sp_039930_jics, Sp_040081z1502, Sp_040090_ikth, Sp_040220_rgme, Sp_040240_sefj, Sp_040800_nfix, Sp_040890_gynr, Sp_041780_rfgh, Sp_042031z1588, Sp_043670_kgys, Sp_043890_sohf, Sp_044030_fjou,
Sp_044240_quhf, Sp_044250_kjfx, Sp_044590_aoey, Sp_045050_osjk, Sp_045110_roer, Sp_045540_ymir, Sp_046181z1718, Sp_046370_fjuw, Sp_046910_cjyg, Sp_047800_nfys, Sp_048320_gesn, Sp_049720_tyad, Sp_049940_mmut, Sp_050050_khwe, Sp_050770_aeyu, Sp_051090_mkpk, Sp_051100_jzaa, Sp_051220_gueo, Sp_051430_ckwn, Sp_052560_pfxw, Sp_052840_jjwx, Sp_053440_txtw, Sp_053580_kiur, Sp_053890_rrpy, Sp_054680_kcfz,
Sp_056280_kwoj, Sp_056301z2027, Sp_056540_uaty, Sp_057960_ppqz, Sp_058650_mmdy, Sp_058940_sanm, Sp_059370_qgrm, Sp_059380_owtc, Sp_059490_xxdd, Sp_060310_kmds, Sp_061000_puiq, Sp_061330_cpis, Sp_061540_fneu, Sp_061840_ngam, Sp_062660_tkzf, Sp_062820_uoma, Sp_063150_fmdd, Sp_064190_puth, Sp_065391z2313, Sp_066090_ywgd, Sp_067320_osgz, Sp_067650_zigi, Sp_068810_afdr, Sp_068940_pquf, Sp_069410_tkgp,
Sp_069470_jdou, Sp_069560_nwxp, Sp_069561z2424, Sp_070210_tiuu, Sp_071150_aeqi, Sp_072930_tcye, Sp_072940_dsst, Sp_073100_mtog, Sp_073450_qsty, Sp_074111z2589, Sp_075180_rzyq, Sp_075880_oydj, Sp_076400_hpdn, Sp_076750_heou, Sp_077380_dhrx, Sp_077490_xxys, Sp_077730_eqpc, Sp_078081z2704, Sp_078431z2715, Sp_078720_pjwq, Sp_079260_kmfz, Sp_079390_kohp, Sp_079510_txsc, Sp_080230_izdw, Sp_080290_oagu,
Sp_080300_qmhe, Sp_080450_iheh, Sp_080611z2808, Sp_081020_eefa, Sp_081220_fjfn, Sp_081320_mhhp, Sp_081480_etxs, Sp_081850_emgj, Sp_082750_gduw, Sp_082790_jhge, Sp_083030_wwoa, Sp_083110_kewi, Sp_085580_hkqu, Sp_086711z3075, Sp_086780_wqjj, Sp_086901z3084, Sp_087170_mnng, Sp_087760_osnh, Sp_088010_jief, Sp_088641z3133, Sp_088740_cgfh, Sp_088830_andu, Sp_089000_cjyz, Sp_089390_suox, Sp_089711z3154,
Sp_089881z3161, Sp_089970_mqho, Sp_091270_cshm, Sp_091280_zcxw, Sp_092480_kjxr, Sp_092951z3318, Sp_093340_srfg, Sp_093510_xujc, Sp_093641z3353, Sp_093740_gssh, Sp_093850_hswi, Sp_093880_nnsw, Sp_094180_ceeg, Sp_094570_sqpg, Sp_094930_xntj, Sp_095140_ppox, Sp_095360_gihe, Sp_095511z3419, Sp_096410_cpmg, Sp_096640_qnhh, Sp_096911z3471, Sp_097260_kqwu, Sp_097670_afup, Sp_097731z3512, Sp_098680_ndnp,
Sp_099130_focq, Sp_099290_hfgs, Sp_099390_xjck, Sp_099461z3596, Sp_100000_qogx, Sp_100480_nraf, Sp_100821z3653, Sp_100920_mdgo, Sp_101330_nngz, Sp_101500_oras, Sp_101691z3683, Sp_102670_ofuy, Sp_103161z3739, Sp_103250_jwre, Sp_103370_cztr, Sp_104201z3781, Sp_104520_qipm, Sp_104530_isop, Sp_104800_gspc, Sp_104870_feuh, Sp_106240_kgmy, Sp_107630_tnaw, Sp_108571z4026, Sp_108760_oqig, Sp_110230_essf,
Sp_111220_jgji, Sp_111810_rpqi, Sp_112100_cgrq, Sp_112190_ayan, Sp_112700_uizy, Sp_112930_fado, Sp_113110_jrhq, Sp_113440_chxn, Sp_113720_ihkr, Sp_113740_mqow, Sp_113850_wxmz, Sp_114060_nhmu, Sp_114270_knpa, Sp_114510_aqfg, Sp_114980_rxoy, Sp_115840_qhad, Sp_116141z4417, Sp_116810_wrcx, Sp_116900_egdp, Sp_116941z4454, Sp_116970_yozs, Sp_117010_hejy, Sp_117050_ddzp, Sp_117070_wyzq, Sp_117720_jrft,
Sp_118140_mirn, Sp_118180_jezz, Sp_118400_rfrr, Sp_119460_csfu, Sp_120851z4597, Sp_121120_emdc, Sp_121460_jegf, Sp_121600_fyyw, Sp_122040_yiws, Sp_122580_gdxx, Sp_123050_kqiy, Sp_123930_zski, Sp_124730_ftyx, Sp_125911z4764, Sp_127330_augx, Sp_127950_nmud, Sp_128290_dooy, Sp_130121z4951, Sp_130420_pkgn, Sp_132020_smpt, Sp_132081z5036, Sp_132640_wqdw, Sp_132721z5060, Sp_133360_ktrs, Sp_133470_sach,
Sp_133730_dujk, Sp_134330_nawt, Sp_134450_jzds, Sp_134650_ghon, Sp_134920_hygk, Sp_135090_wwuu, Sp_135560_zzuu, Sp_136450_ctmc, Sp_137230_jwhm, Sp_138680_azhi, Sp_139110_ccfq, Sp_139910_phrk, Sp_140061z5377, Sp_140390_pdpf, Sp_141210_nttp, Sp_141541z5455, Sp_141830_pnuc, Sp_142471z5490, Sp_142670_iwzg, Sp_142880_tmjx, Sp_143020_cqia, Sp_143781z5551, Sp_144970_jdke, Sp_145001z5619, Sp_145301z5636,
Sp_145621z5647, Sp_146900_ughz, Sp_146951z5719, Sp_147061z5729, Sp_147301z5739, Sp_147350_hfye, Sp_147650_hjcs, Sp_147691z5759, Sp_147890_hkug, Sp_148410_oqmg, Sp_148730_ejqt, Sp_149090_ficf, Sp_149231z5857, Sp_149280_azty, Sp_149380_imeq, Sp_149390_nywk, Sp_149660_kfgw, Sp_150180_ipnh, Sp_150251z5905, Sp_150560_dfmh, Sp_150820_gjtj, Sp_151660_mcoj, Sp_151661z5965, Sp_152150_qxwg, Sp_152510_hixn,
Sp_152931z6033, Sp_153160_pxhz, Sp_153540_hitc, Sp_153600_cpgi, Sp_153890_npks, Sp_154280_nkgu, Sp_154360_xwqc, Sp_154780_morm, Sp_154890_nkmm, Sp_155090_exzk, Sp_155400_huch, Sp_155570_pcha, Sp_156390_kchz, Sp_156510_gjyn, Sp_156560_qfuz, Sp_157110_zdeg, Sp_157351z6347, Sp_157351z6348, Sp_158300_jpfc, Sp_158811z6456, Sp_159901z6565, Sp_160350_mjtg, Sp_160470_gguo, Sp_161231z6643, Sp_161260_iwdi,
Sp_161370_jpud, Sp_161470_nama, Sp_161480_tpnf, Sp_161760_tpqs, Sp_162060_rzcu, Sp_162550_qhge, Sp_162600_iwow, Sp_163390_zoaj, Sp_163720_zrsu, Sp_163900_zkoj, Sp_164110_ewxu, Sp_164291z6920, Sp_164291z6921, Sp_164781z7010, Sp_164781z7011, Sp_164811z7132, Sp_165040_yrrc, Sp_166230_geue, Sp_166340_nqpg, Sp_167661z7364, Sp_167760_xauk, Sp_167990_hdsi, Sp_168700_yods, Sp_169011z7414, Sp_170710_zfhk,
Sp_171231z7519, Sp_171900_hwmm, Sp_172251z7701, Sp_172830_pxsr, Sp_173000_ukye, Sp_173170_uwwy, Sp_173921z7811, Sp_174220_zhys, Sp_174250_gwpk, Sp_174430_igyf, Sp_174970_yypf, Sp_174990_ukig, Sp_175500_rcpm, Sp_177410_qnxn, Sp_177460_xmja, Sp_177640_qihr, Sp_178940_ssdm, Sp_179331z8187, Sp_179760_dnrq, Sp_179960_euor, Sp_180100_czjr, Sp_180440_nmyf, Sp_180500_ygkd, Sp_181640_egqh, Sp_181940_ojkf,
Sp_181961z8478, Sp_183520_atha, Sp_184281z8902, Sp_184440_zjec, Sp_184751z8926, Sp_185110_fhzd, Sp_185480_hyye, Sp_186200_yyjm, Sp_186550_frcm, Sp_186770_rnwz, Sp_186910_cfpg, Sp_187071z9118, Sp_187590_hzsp, Sp_188130_fecz, Sp_188520_curt, Sp_188861z9336, Sp_189091z9352, Sp_189281z9383, Sp_189300_ukuc, Sp_189860_wtdt, Sp_190440_hpyc, Sp_191560_ayuo, Sp_193050_hoio, Sp_193121z9957, Sp_193170_nucf,
Sp_194220_jnnp, Sp_194691z10096, Sp_194730_tpwj, Sp_195970_uuyq, Sp_196481z10373, Sp_197710_czjk, Sp_198940_ndyw, Sp_199041z10740, Sp_199580_hsik, Sp_200140_rcgr, Sp_201020_tsmx, Sp_201480_aomj, Sp_201500_aiua, Sp_201520_imgt, Sp_202410_fkpm, Sp_202921z11301, Sp_203011z11479, Sp_204540_nhju, Sp_205190_jgzt, Sp_205240_mfdn, Sp_206270_tiuj, Sp_207230_jeyh, Sp_207371z12158, Sp_207661z12211, Sp_208061z12719,
Sp_208071z12806, Sp_208071z12809, Sp_208141z12939, Sp_208151z12965, Sp_208181z13038, Sp_208181z13056, Sp_208181z13095, Sp_208191z13125, Sp_208191z13145, Sp_208201z13152, Sp_208231z13345, Sp_208391z13891, Sp_208491z14156, Sp_208491z14157, Sp_208541z14239, Sp_208571z14365, Sp_208571z14408, Sp_208581z14448, Sp_208591z14494, Sp_208611z14611, Sp_208661z14649, Sp_208661z14650, Sp_208691z14721, Sp_208711z14778, Sp_208721z14791,
Sp_208781z14916, Sp_208821z15230, Sp_208871z15316, Sp_208921z15384, Sp_208951z15427, Sp_209121z15811, Sp_209171z15844, Sp_209190_ifim, Sp_209261z16019, Sp_209261z16038, Sp_209281z16130, Sp_209531z16277, Sp_209631z16417, Sp_209721z16509, Sp_210001z16744, Sp_210011z16776, Sp_210110_puqs, Sp_210161z16815, Sp_210271z16899, Sp_210331z16930, Sp_210331z16932, Sp_210331z16933, Sp_210390_xqce, Sp_210431z17055, Sp_210640_wcms,
Sp_211301z17449, Sp_211521z17584, Sp_211530_umss, Sp_211550_nhdn, Sp_213111z18096, Sp_213390_xiic, Sp_214750_ecra, Sp_214990_owsp, Sp_215900_jhau

Regulon: Sp_021610_powa targets
